A KEGG organism pathway
Organism: Telluria mixta (Prokaryotes > Bacteria > Betaproteobacteria > Telluria)
Derived from the reference map by orthology, which does not show that the pathway is active here.

Reaction sequence 1:
1. Hydroxyproline <=> cis-4-Hydroxy-D-proline (R03296, EC 5.1.1.8). Catalysed by 4-hydroxyproline epimerase: P0M04_23385.
2. cis-4-Hydroxy-D-proline => 1-Pyrroline-4-hydroxy-2-carboxylate. cis-4-Hydroxy-D-proline + Acceptor <=> 1-Pyrroline-4-hydroxy-2-carboxylate + Reduced acceptor (R11428, EC 1.5.99.-). Catalysed by D-hydroxyproline dehydrogenase subunit beta: P0M04_23370; D-hydroxyproline dehydrogenase subunit alpha: P0M04_23360; D-hydroxyproline dehydrogenase subunit gamma: P0M04_23365.
3. 1-Pyrroline-4-hydroxy-2-carboxylate => 2,5-Dioxopentanoate. 1-Pyrroline-4-hydroxy-2-carboxylate + H2O <=> 2,5-Dioxopentanoate + Ammonia (R02280, EC 3.5.4.22). Catalysed by 1-pyrroline-4-hydroxy-2-carboxylate deaminase: P0M04_23375.
4. 2,5-Dioxopentanoate => 2-Oxoglutarate. 2,5-Dioxopentanoate + NADP+ + H2O <=> 2-Oxoglutarate + NADPH + H+ (R00264, EC 1.2.1.26). Catalysed by 2,5-dioxopentanoate dehydrogenase: P0M04_01485, P0M04_23975, P0M04_24840, P0M04_30150, P0M04_30300.

Further reactions:
* L-Arginine <=> D-Arginine (R00567, EC 5.1.1.10). Catalysed by amino-acid racemase: P0M04_20540.
* L-Alanine <=> D-Alanine (R00401, EC 5.1.1.1). Catalysed by alanine racemase: alr (P0M04_24695), alr (P0M04_31265).
* D-Alanine => D-Alanyl-D-alanine. ATP + 2 D-Alanine <=> ADP + Orthophosphate + D-Alanyl-D-alanine (R01150, EC 6.3.2.4). Catalysed by D-alanine-D-alanine ligase: P0M04_03375.
* L-Glutamine <=> D-Glutamine (R00579, EC 5.1.1.10). Catalysed by amino-acid racemase: P0M04_20540.
* D-Glutamate => UDP-N-acetylmuramoyl-L-alanyl-D-glutamate. ATP + UDP-N-acetylmuramoyl-L-alanine + D-Glutamate <=> ADP + Orthophosphate + UDP-N-acetylmuramoyl-L-alanyl-D-glutamate (R02783, EC 6.3.2.9). Catalysed by UDP-N-acetylmuramoylalanine--D-glutamate ligase: murD (P0M04_03395).
* D-Glutamate => N-Acetyl-D-glutamate. D-Glutamate + Acetyl-CoA <=> N-Acetyl-D-glutamate + CoA (R13096, EC 2.3.1.-). Catalysed by D-glutamate N-acetyltransferase: P0M04_01765.
* N-Acetyl-D-glutamate <=> N-Acetyl-L-glutamate (R13097, EC 5.1.1.25). Catalysed by L-Ala-D/L-Glu epimerase / N-acetyl-D-glutamate racemase: P0M04_01760.
* L-Glutamate <=> D-Glutamate (R00260, EC 5.1.1.3). Catalysed by glutamate racemase: murI (P0M04_01855).
* L-Serine <=> D-Serine (R00589, EC 5.1.1.10). Catalysed by amino-acid racemase: P0M04_20540.
* L-Ornithine <=> D-Ornithine (R00672, EC 5.1.1.10). Catalysed by amino-acid racemase: P0M04_20540.
* D-Phenylalanine => Phenylpyruvate. D-Phenylalanine + H2O + Quinone <=> Phenylpyruvate + Ammonia + Hydroquinone (R01374, EC 1.4.5.1). Catalysed by D-amino-acid dehydrogenase: P0M04_09535, P0M04_24700, P0M04_28670.
* L-Cysteine <=> D-Cysteine (R00903, EC 5.1.1.10). Catalysed by amino-acid racemase: P0M04_20540.
* LL-2,6-Diaminoheptanedioate <=> meso-2,6-Diaminoheptanedioate (R02735, EC 5.1.1.7). Catalysed by diaminopimelate epimerase: dapF (P0M04_07805).
* meso-2,6-Diaminoheptanedioate => L-Lysine. meso-2,6-Diaminoheptanedioate <=> L-Lysine + CO2 (R00451, EC 4.1.1.20). Catalysed by diaminopimelate decarboxylase: lysA (P0M04_06930), P0M04_08255.
* L-Lysine <=> D-Lysine (R00460, EC 5.1.1.10). Catalysed by amino-acid racemase: P0M04_20540.

This pathway is D-Amino acid metabolism - Telluria mixta.
KEGG pathway tmj00470
Class: Metabolism > Metabolism of other amino acids

Modules complete in this genome:
* Hydroxyproline degradation, trans-4-hydroxy-L-proline => 2-oxoglutarate (M00948)
